Pathway: Toluene degradation - Bradyrhizobium cosmicum
KEGG pathway brs00623
Organism: Bradyrhizobium cosmicum (Prokaryotes > Bacteria > Alphaproteobacteria > Bradyrhizobium)
The steps and any description are KEGG's general ones. This genome's genes are matched to them by orthology.
Class: Metabolism > Xenobiotics biodegradation and metabolism

[Reactions]
- 3-Cresol => 2,3-Dihydroxytoluene. 3-Cresol + Oxygen + NADPH + H+ <=> 2,3-Dihydroxytoluene + NADP+ + H2O (R03566, EC 1.14.13.7). Catalysed by phenol 2-monooxygenase (NADPH): S23_40400.
- 3-Methyl-cis,cis-hexadienedioate => 4-Methylmuconolactone. 4-Methylmuconolactone <=> 3-Methyl-cis,cis-hexadienedioate (R05300, EC 5.5.1.1). Catalysed by muconate cycloisomerase: S23_66510.
- 3-Methyl-cis,cis-hexadienedioate <=> 3-Methylmuconolactone (R09229, EC 5.5.1.1). Catalysed by muconate cycloisomerase: S23_66510.
- 3-Chloro-2-methyldienelactone => 3-Chloro-2-methylmaleylacetate. 3-Chloro-2-methyldienelactone + H2O <=> 3-Chloro-2-methylmaleylacetate (R09220, EC 3.1.1.45). Catalysed by carboxymethylenebutenolidase: S23_46100, S23_14310, S23_60670, S23_55000, S23_69470.
- 2-Chloro-5-methyl-cis-dienelactone => 2-Chloro-5-methylmaleylacetate. 2-Chloro-5-methyl-cis-dienelactone + H2O <=> 2-Chloro-5-methylmaleylacetate (R09222, EC 3.1.1.45). Catalysed by carboxymethylenebutenolidase: S23_46100, S23_14310, S23_60670, S23_55000, S23_69470.
- 2-Chloro-5-methylmaleylacetate => 5-Methylmaleylacetate. 2-Chloro-5-methylmaleylacetate + NADH + H+ <=> 5-Methylmaleylacetate + NAD+ + Hydrochloric acid (R09223, EC 1.3.1.32). Catalysed by maleylacetate reductase: macA (S23_46790), S23_68120.
- 5-Methylmaleylacetate => 2-Methyl-3-oxoadipate. 5-Methylmaleylacetate + NADH + H+ <=> 2-Methyl-3-oxoadipate + NAD+ (R09224, EC 1.3.1.32). Catalysed by maleylacetate reductase: macA, S23_68120.
